One subsystem of 753.27 (emmamglass/PATHGENN), a genome-scale metabolic model of Pasteurella canis: 11 reactions and 13 genes.
The model file names no subsystems; reactions are grouped by the subsystem or pathway that their identifiers have in BiGG, VMH, KEGG or MetaCyc, so a group may be only a fragment of its pathway.
Gene identifiers with a prefix, such as cpor:BED41_03775, appear to be sequence matches in KEGG and can belong to other species.

1. 4-imidazolone-5-propanoate amidohydrolase, EC 3.5.2.7
   4-Imidazolone-5-propanoate + H2O → N-Formimino-L-glutamate  (cytosol)
   Genes: cpor:BED41_03775

2. Phosphoribosyladenosine Triphosphate:Pyrophosphate Phosphoribosyltransferase, EC 2.4.2.17
   ATP + PRPP → PPi + H+ + Phosphoribosyl-ATP  (cytosol)
   Genes: pdag:4362423_02111

3. Phosphoribosyl-Atp Pyrophosphatase, EC 3.6.1.31
   Phosphoribosyl-ATP + H2O → Phosphoribosyl-AMP + PPi + 2 H+  (cytosol)
   Genes: pdag:4362423_02102 or vff:VITFI_CDS0187

4. 1-(5-phospho-D-ribosyl)-AMP 1,6-hydrolase, EC 3.5.4.19
   H2O + Phosphoribosyl-AMP ⇌ phosphoribosylformiminoaicar-phosphate  (cytosol)
   Genes: pdag:4362423_02102 or vff:VITFI_CDS0187

5. 1-(5-Phosphoribosyl)-5-[(5-Phosphoribosylamino)Methylideneamino]Imidazole-4-Carboxamide Ketol-Isomerase, EC 5.3.1.16
   phosphoribosylformiminoaicar-phosphate ⇌ phosphoribulosylformimino-AICAR-phosphate  (cytosol)
   Genes: pdag:4362423_02105

6. GLUTAMIDOTRANS-RXN, EC 2.4.2.-, 4.1.3.-, 4.3.2.10
   phosphoribulosylformimino-AICAR-phosphate + L-Glutamine → D-erythro-imidazol-glycerol-phosphate + AICAR + L-Glutamate + H+  (cytosol)
   Genes: rsy:RSUY_05230 or pdag:4362423_02104 or pdag:4362423_02106

7. 5-Amino-2-oxopentanoate:2-oxoglutarate aminotransferase, EC 2.6.1.9
   imidazole acetol-phosphate + L-Glutamate ⇌ L-histidinol-phosphate + 2-Oxoglutarate  (cytosol)
   Genes: pul:NT08PM_0422 or cku:UL82_00420 or pdag:4362423_02109

8. HISTIDPHOS-RXN, EC 3.1.3.15
   H2O + L-histidinol-phosphate → Phosphate + L-Histidinol  (cytosol)
   Genes: pdag:4362423_02108

9. Histidinol dehydrogenase, EC 1.1.1.23
   L-Histidinol + NAD ⇌ NADH + H+ + L-Histidinal  (cytosol)
   Genes: pdag:4362423_02110

10. Histidinal dehydrogenase, EC 1.1.1.23
   L-Histidinal + H2O + NAD ⇌ L-Histidine + NADH + 2 H+  (cytosol)
   Genes: pdag:4362423_02110

11. D-erythro-1-(Imidazol-4-yl)glycerol 3-phosphate hydro-lyase, EC 4.2.1.19
   D-erythro-imidazol-glycerol-phosphate → H2O + imidazole acetol-phosphate  (cytosol)
   Genes: pdag:4362423_02108

Genes: rsy:RSUY_05230, pdag:4362423_02104, pdag:4362423_02106, pul:NT08PM_0422, cku:UL82_00420, pdag:4362423_02109, pdag:4362423_02105, pdag:4362423_02102, vff:VITFI_CDS0187, cpor:BED41_03775, pdag:4362423_02110, pdag:4362423_02108, pdag:4362423_02111

Subsystem: Histidine metabolism